L-proline degradation into L-glutamate in Streptomyces vietnamensis

Class: Amino-acid degradation. Proteins placed by automatic annotation (unreviewed entries).

Sub-pathway: L-glutamate from L-proline
Step 1 of 2: proline dehydrogenase (EC 1.5.5.2). Genes: SVTN_26710 (A0A0B5ICM3)
  L-proline + a quinone = (S)-1-pyrroline-5-carboxylate + a quinol + H(+) [RHEA:23784]
Step 2 of 2: L-glutamate gamma-semialdehyde dehydrogenase (EC 1.2.1.88). Genes: SVTN_26715 (A0A0B5IGF3)
  L-glutamate 5-semialdehyde + NAD(+) + H2O = L-glutamate + NADH + 2 H(+) [RHEA:30235]
